AGORA2 Streptococcus pneumoniae 70585: Purine catabolism
Organism: Streptococcus pneumoniae 70585
7 reactions and 6 genes.

- 5-amino-1-(5-phospho-D-ribosyl)imidazole-4-carboxylate + proton => 5-amino-1-(5-phospho-D-ribosyl)imidazole + Carbon dioxide in the cytosol. 5aizc decarboxylase (EC 4.1.1.21), encoded by (SP70585_RS00590 and SP70585_RS00595) or SP70585_RS00595 or SP70585_RS00590.
- 2-deoxyadenosine + hydrogenphosphate <=> 2-Deoxy-D-ribose 1-phosphate + Adenine in the cytosol. Purine-Nucleoside Phosphorylase (Deoxyadenosine) (EC 2.4.2.1), encoded by SP70585_RS04300 or SP70585_RS04285.
- Deoxyguanosine + hydrogenphosphate <=> 2-Deoxy-D-ribose 1-phosphate + Guanine in the cytosol. Purine-Nucleoside Phosphorylase (Deoxyguanosine) (EC 2.4.2.1, 2.4.2.4), encoded by SP70585_RS04285 or SP70585_RS04300.
- Deoxyinosine + hydrogenphosphate <=> 2-Deoxy-D-ribose 1-phosphate + Hypoxanthine in the cytosol. Purine-Nucleoside Phosphorylase (Deoxyinosine) (EC 2.4.2.1, 2.4.2.4), encoded by SP70585_RS04285 or SP70585_RS04300.
- Inosine + hydrogenphosphate <=> Hypoxanthine + alpha-D-Ribose 1-phosphate in the cytosol. Purine-Nucleoside Phosphorylase (Inosine) (EC 2.4.2.1, 2.4.2.15), encoded by SP70585_RS04300 or SP70585_RS04285.
- Guanosine + hydrogenphosphate <=> Guanine + alpha-D-Ribose 1-phosphate in the cytosol. Purine-Nucleoside Phosphorylase (Guanosine) (EC 2.4.2.1, 2.4.2.15), encoded by SP70585_RS04285 or SP70585_RS04300.
- 5-Phospho-alpha-D-ribose 1-diphosphate + Xanthine => Diphosphate + Xanthosine 5-phosphate in the cytosol. xanthine phosphoribosyltransferase (EC 2.4.2.22, 2.4.2.8), encoded by SP70585_RS00090 or SP70585_RS09445.